Organism: Bythopirellula polymerisocia. Proteins placed by automatic annotation (unreviewed entries).

Sub-pathway: L-serine from 3-phospho-D-glycerate
Step 1 of 3: phosphoglycerate dehydrogenase (EC 1.1.1.95); 2-oxoglutarate reductase (EC 1.1.1.399). Genes: serA_1 (Pla144_36420, A0A5C6CNX7)
  (2R)-3-phosphoglycerate + NAD(+) = 3-phosphooxypyruvate + NADH + H(+) [RHEA:12641]
  (R)-2-hydroxyglutarate + NAD(+) = 2-oxoglutarate + NADH + H(+) [RHEA:49612]
Step 2 of 3: phosphoserine transaminase (EC 2.6.1.52). Genes: serC (Pla144_36410, A0A5C6CL15)
  O-phospho-L-serine + 2-oxoglutarate = 3-phosphooxypyruvate + L-glutamate [RHEA:14329]
  4-(phosphooxy)-L-threonine + 2-oxoglutarate = (R)-3-hydroxy-2-oxo-4-phosphooxybutanoate + L-glutamate [RHEA:16573]

Pathway: L-serine biosynthesis (amino-acid biosynthesis) in Bythopirellula polymerisocia.
